CDP-diacylglycerol biosynthesis in Clostridium argentinense CDC 2741

Class: Phospholipid metabolism. Proteins placed by automatic annotation (unreviewed entries).

Sub-pathway: CDP-diacylglycerol from sn-glycerol 3-phosphate
Step 3 of 3: phosphatidate cytidylyltransferase (EC 2.7.7.41). Genes: U732_1154 (A0A0C1R0K7)
  a 1,2-diacyl-sn-glycero-3-phosphate + CTP + H(+) = a CDP-1,2-diacyl-sn-glycerol + diphosphate [RHEA:16229]
